Riboflavin biosynthesis in Streptomyces davaonensis JCM 4913

Class: Cofactor biosynthesis. Proteins placed by automatic annotation (unreviewed entries).

Sub-pathway: 2-hydroxy-3-oxobutyl phosphate from D-ribulose 5-phosphate
Step 1 of 1: 3,4-dihydroxy-2-butanone-4-phosphate synthase (EC 4.1.99.12). Genes: ribA9 (BN159_8007, K4RFK3)
  D-ribulose 5-phosphate = (2S)-2-hydroxy-3-oxobutyl phosphate + formate + H(+) [RHEA:18457]
Step 1 of 1: 3,4-dihydroxy-2-butanone-4-phosphate synthase (EC 4.1.99.12); GTP cyclohydrolase II (EC 3.5.4.25). Genes: ribA5 (BN159_7146, K4RDM0)
  D-ribulose 5-phosphate = (2S)-2-hydroxy-3-oxobutyl phosphate + formate + H(+) [RHEA:18457]
  GTP + 4 H2O = 2,5-diamino-6-hydroxy-4-(5-phosphoribosylamino)-pyrimidine + formate + 2 phosphate + 3 H(+) [RHEA:23704]

Sub-pathway: 5-amino-6-(D-ribitylamino)uracil from GTP
Step 1 of 4: GTP cyclohydrolase II (EC 3.5.4.25). Genes: ribA1 (BN159_1827, K4QTD4), ribA3 (BN159_4727, K4QYG6), ribA7 (BN159_7984, K4REZ2)
  GTP + 4 H2O = 2,5-diamino-6-hydroxy-4-(5-phosphoribosylamino)-pyrimidine + formate + 2 phosphate + 3 H(+) [RHEA:23704]
Step 2 of 4: diaminohydroxyphosphoribosylaminopyrimidine deaminase (EC 3.5.4.26); 5-amino-6-(5-phosphoribosylamino)uracil reductase (EC 1.1.1.193). Genes: ribG7 (BN159_4729, K4R6W1)
  2,5-diamino-6-hydroxy-4-(5-phosphoribosylamino)-pyrimidine + H2O + H(+) = 5-amino-6-(5-phospho-D-ribosylamino)uracil + NH4(+) [RHEA:21868]
  5-amino-6-(5-phospho-D-ribitylamino)uracil + NADP(+) = 5-amino-6-(5-phospho-D-ribosylamino)uracil + NADPH + H(+) [RHEA:17845]

Sub-pathway: riboflavin from 2-hydroxy-3-oxobutyl phosphate and 5-amino-6-(D-ribitylamino)uracil
Step 1 of 2: 6,7-dimethyl-8-ribityllumazine synthase (EC 2.5.1.78). Genes: ribH (BN159_7147, K4R5H3)
  (2S)-2-hydroxy-3-oxobutyl phosphate + 5-amino-6-(D-ribitylamino)uracil = 6,7-dimethyl-8-(1-D-ribityl)lumazine + phosphate + 2 H2O + H(+) [RHEA:26152]
Step 2 of 2: riboflavin synthase (EC 2.5.1.9). Genes: ribC3 (BN159_7986, K4RFI9)
  2 6,7-dimethyl-8-(1-D-ribityl)lumazine + H(+) = 5-amino-6-(D-ribitylamino)uracil + riboflavin [RHEA:20772]
